Path2Models BMID000000142656: Methane metabolism
Organism: Advenella kashmirensis (strain DSM 17095 / LMG 22695 / WT001)
24 reactions and 37 genes.
The model assigns no subsystems; reactions are grouped by the KEGG pathway of their KEGG reaction, so a group may be only a fragment of its pathway. Arrows are two-way because the pipeline did not curate directions.

1. D-fructose-1,6-bisphosphate D-glyceraldehyde-3-phosphate-lyase (glycerone-phosphate-forming), EC 4.1.2.13
   D-fructofuranose 1,6-bisphosphate(4-) <-> D-glyceraldehyde 3-phosphate + glycerone phosphate  (intracellular)
   Genes: TKWG_07265

2. D-Fructose-1,6-bisphosphate 1-phosphohydrolase, EC 3.1.3.11
   H2O + D-fructofuranose 1,6-bisphosphate(4-) <-> beta-D-fructofuranose 6-phosphate(2-) + phosphate  (intracellular)
   Genes: TKWG_16035

3. ATP:D-fructose-6-phosphate 1-phosphotransferase, EC 2.7.1.11
   H(+) + D-fructofuranose 1,6-bisphosphate(4-) + ADP <-> ATP + beta-D-fructofuranose 6-phosphate(2-)  (intracellular)
   Genes: TKWG_16035

4. 3-Phosphoserine:2-oxoglutarate aminotransferase, EC 2.6.1.52
   2-oxoglutarate + O-phospho-L-serine <-> 3-phospho-hydroxypyruvate + L-glutamate  (intracellular)
   Genes: TKWG_10560

5. 3-Phospho-D-glycerate:NAD+ 2-oxidoreductase, EC 1.1.1.95
   H(+) + NADH(2-) + 3-phospho-hydroxypyruvate <-> 3-phospho-D-glycerate + NAD(+)  (intracellular)
   Genes: TKWG_11825 or TKWG_22155 or TKWG_23075 or TKWG_25125 or TKWG_25544

6. 2-Phospho-D-glycerate 2,3-phosphomutase, EC 5.4.2.1, 5.4.2.4
   3-phospho-D-glycerate <-> 2-phospho-D-glycerate  (intracellular)
   Genes: TKWG_04750 or TKWG_08475

7. 2-phospho-D-glycerate hydro-lyase (phosphoenolpyruvate-forming), EC 4.2.1.11
   H2O + phosphoenolpyruvate <-> 2-phospho-D-glycerate  (intracellular)
   Genes: TKWG_15880

8. D-Glycerate:NAD+ 2-oxidoreductase, EC 1.1.1.26, 1.1.1.29, 1.1.1.79, 1.1.1.81
   H(+) + NADH(2-) + 3-hydroxypyruvate <-> D-glycerate + NAD(+)  (intracellular)
   Genes: TKWG_07425

9. Formate:NAD+ oxidoreductase, EC 1.2.1.2
   formate + NAD(+) <-> NADH(2-) + CO(2)  (intracellular)
   Genes: TKWG_06810 or TKWG_06830

10. pyruvate:ferredoxin 2-oxidoreductase (CoA-acetylating), EC 1.2.7.-, 1.2.7.1
   H(+) + CO(2) + reduced ferredoxin + acetyl-CoA(4-) <-> CoA + oxidized ferredoxin + pyruvate  (intracellular)
   Genes: TKWG_02475 or TKWG_11495 or TKWG_11505 or TKWG_11515 or TKWG_16520

11. ATP:pyruvate,water phosphotransferase, EC 2.7.9.2
   H2O + pyruvate + ATP <-> 2 H(+) + AMP + phosphoenolpyruvate + phosphate  (intracellular)
   Genes: TKWG_11685 or TKWG_08170

12. phosphate:oxaloacetate carboxy-lyase (adding phosphate;phosphoenolpyruvate-forming), EC 4.1.1.31
   H(+) + oxaloacetate + phosphate <-> CO(2) + H2O + phosphoenolpyruvate  (intracellular)
   Genes: TKWG_22485

13. formate:NADP+ oxidoreductase, EC 1.2.1.2, 1.2.1.43
   formate + NADP(+) <-> CO(2) + NADPH  (intracellular)
   Genes: TKWG_06810 or TKWG_06830

14. S-(hydroxymethyl)glutathione dehydrogenase, EC 1.-.-.-, 1.1.1.284
   H(+) + NADH(2-) + S-formylglutathionate(1-) <-> S-(hydroxymethyl)glutathione(1-) + NAD(+)  (intracellular)
   Genes: TKWG_16065

15. S-(hydroxymethyl)glutathione synthase, EC 4.4.1.22
   formaldehyde + glutathione <-> S-(hydroxymethyl)glutathione(1-)  (intracellular)
   Genes: TKWG_16070

16. methanol:NAD+ oxidoreductase, EC 1.1.1.244
   H(+) + NADH(2-) + formaldehyde <-> methanol + NAD(+)  (intracellular)
   Genes: TKWG_02810

17. Methanol:oxygen oxidereductase, EC 1.1.3.13
   hydrogen peroxide + formaldehyde <-> methanol + dioxygen  (intracellular)
   Genes: TKWG_02810

18. methanol:ferricytochrome-c oxidoreductase, EC 1.1.2.7
   2 H(+) + 2 ferrocytochrome c + formaldehyde <-> methanol + 2 ferricytochrome c  (intracellular)
   Genes: TKWG_02810

19. O-phospho-L-serine phosphohydrolase, EC 3.1.3.2, 3.1.3.26, 3.1.3.3, 3.1.3.8
   H2O + O-phospho-L-serine <-> L-serine + phosphate  (intracellular)
   Genes: TKWG_09490

20. acetyl-CoA:phosphate acetyltransferase, EC 2.3.1.8
   CoA + acetyl phosphate(2-) <-> acetyl-CoA(4-) + phosphate  (intracellular)
   Genes: TKWG_22560

21. Acetate:CoA ligase (AMP-forming), EC 6.2.1.1
   diphosphate(3-) + AMP + acetyl-CoA(4-) <-> CoA + acetate + ATP  (intracellular)
   Genes: TKWG_09265 or TKWG_10060 or TKWG_15850

22. carbon monoxide dehydrogenase/acetyl-CoA synthase (CODH/ACS), EC 1.2.7.4, 1.2.99.2, 2.1.1.245, 2.3.1.-, 2.3.1.169
   H(+) + acetyl-CoA(4-) + 5,6,7,8-tetrahydromethanopterin(3-) <-> CoA + 5-methyl-5,6,7,8-tetrahydromethanopterin + carbon monoxide(1+)  (intracellular)
   Genes: TKWG_00665 or TKWG_00670 or TKWG_13605 or TKWG_13610

23. S-Formylglutathione hydrolase, EC 3.1.2.12
   H2O + S-formylglutathionate(1-) <-> H(+) + formate + glutathione  (intracellular)
   Genes: TKWG_03045

24. methylamine:amicyanin oxidoreductase (deaminating), EC 1.4.9.1
   NH4(+) + a reduced amicyanin + formaldehyde <-> Amicyanin + H2O + methylammonium  (intracellular)
   Genes: TKWG_18915 or TKWG_18935

Genes: TKWG_07265, TKWG_15880, TKWG_04750, TKWG_08475, TKWG_16035, TKWG_09265, TKWG_10060, TKWG_15850, TKWG_11825, TKWG_22155, TKWG_23075, TKWG_25125, TKWG_25544, TKWG_10560, TKWG_09490, TKWG_07425, TKWG_22560, TKWG_11685, TKWG_08170, TKWG_06810, TKWG_06830, TKWG_03045, TKWG_16065, TKWG_16070, TKWG_18915, TKWG_18935, TKWG_00665, TKWG_00670, TKWG_13605, TKWG_13610, TKWG_02810, TKWG_02475, TKWG_11495, TKWG_11505, TKWG_11515, TKWG_16520, TKWG_22485